Purine nucleoside salvage in Paraprevotella clara YIT 11840

Class: Purine metabolism. Proteins placed by automatic annotation (unreviewed entries).

Other members. Genes: HMPREF9441_00751 (G5SN24)
